Organism: Maledivibacter halophilus. Proteins placed by automatic annotation (unreviewed entries).

Member: molybdopterin molybdotransferase (EC 2.10.1.1). Genes: SAMN02194393_01237 (A0A1T5JJG3), SAMN02194393_01238 (A0A1T5JK41), SAMN02194393_04540 (A0A1T5MES1)
  adenylyl-molybdopterin + molybdate = Mo-molybdopterin + AMP + H(+) [RHEA:35047]
Member: cyclic pyranopterin monophosphate synthase (EC 4.6.1.17). Genes: moaC (SAMN02194393_01240, A0A1T5JK81)
  (8S)-3',8-cyclo-7,8-dihydroguanosine 5'-triphosphate = cyclic pyranopterin phosphate + diphosphate [RHEA:49580]
Other members. Genes: SAMN02194393_01227 (A0A1T5JIW5)

Pathway: molybdopterin biosynthesis (cofactor biosynthesis) in Maledivibacter halophilus.
